# Nitrogen metabolism - Prevotella scopos
KEGG pathway pscj00910
Organism: Prevotella scopos (Prokaryotes > Bacteria > Bacteroidota > Prevotella)
Derived from the reference map by orthology, which does not show that the pathway is active here.
Only part of this genome's gene assignments is listed here.
Class: Metabolism > Energy metabolism

Reactions:
* Nitrite => Ammonia. Ammonia + 2 H2O + 6 Ferricytochrome c <=> Nitrite + 6 Ferrocytochrome c + 6 H+ (R05712, EC 1.7.2.2). Catalysed by nitrite reductase (cytochrome c-552): nrfA (J4856_08880); cytochrome c nitrite reductase small subunit: nrfH (J4856_08875).
* Ammonia => L-Glutamine. ATP + L-Glutamate + Ammonia <=> ADP + Orthophosphate + L-Glutamine (R00253, EC 6.3.1.2). Catalysed by glutamine synthetase: J4856_06385, J4856_07955.
* L-Glutamate <=> Ammonia. L-Glutamate + NADP+ + H2O <=> 2-Oxoglutarate + Ammonia + NADPH + H+ (R00248, EC 1.4.1.13, 1.4.1.4). Catalysed by glutamate dehydrogenase (NADP+): gdhA (J4856_07070); glutamate synthase (NADPH) small chain: J4856_01215.
* L-Glutamine => L-Glutamate. 2 L-Glutamate + NADP+ <=> L-Glutamine + 2-Oxoglutarate + NADPH + H+ (R00114, EC 1.4.1.13). Catalysed by glutamate synthase (NADPH) small chain: J4856_01215.
* CO2 => HCO3-. HCO3- + H+ <=> CO2 + H2O (R10092, EC 4.2.1.1). Catalysed by carbonic anhydrase: J4856_03075.
* Hydroxylamine => Ammonia. Ammonia + NAD+ + H2O <=> Hydroxylamine + NADH + H+ (R00143, EC 1.7.99.1). Catalysed by hydroxylamine reductase: hcp (J4856_02140).
